Organism: Kribbella amoyensis. Proteins placed by automatic annotation (unreviewed entries).

Sub-pathway: sn-glycerol 3-phosphate from glycerol
Step 1 of 1: glycerol kinase (EC 2.7.1.30). Genes: glpK (FB561_5657, A0A561BZY3), glpK (FB561_5655, A0A561C095)
  glycerol + ATP = sn-glycerol 3-phosphate + ADP + H(+) [RHEA:21644]

Pathway: glycerol degradation via glycerol kinase pathway (polyol metabolism) in Kribbella amoyensis.
